Riboflavin/FAD biosynthesis in Reinekea forsetii Hel1 31 D35

Genome GCF_002795845.1 (Gammaproteobacteria); 7 of 12 orthologous groups present.

- ribA, GTP cyclohydrolase II (COG0807; EC 3.5.4.25): REIFOR_RS14940 (WP_100258319.1, 371 aa), REIFOR_RS16690 (WP_100258633.1, 207 aa)
- RibD1, Diaminohydroxyphosphoribosylaminopyrimidine deaminase (COG0117; EC 3.5.4.26): REIFOR_RS14945 (WP_227003702.1, 367 aa)
- RibD2, 5-amino-6-(5-phosphoribosylamino)uracil reductase (COG1985; EC 1.1.1.193): REIFOR_RS14945 (WP_227003702.1, 367 aa)
- RibB, 3,4-dihydroxy-2-butanone 4-phosphate synthase (COG0108; EC 4.1.99.12): REIFOR_RS14940 (WP_100258319.1, 371 aa)
- RibE, 6,7-dimethyl-8-ribityllumazine synthase (COG0054; EC 2.5.1.78): REIFOR_RS14935 (WP_100258318.1, 162 aa)
- RibC, Riboflavin synthase (COG0307; EC 2.5.1.9): REIFOR_RS11970 (WP_100257780.1, 203 aa)
- RibF1, FAD synthase (COG0196; EC 2.7.7.2): REIFOR_RS02045 (WP_100255978.1, 309 aa)
Not found in this genome: gch3 (COG2429), ArfB (COG1402), RibCA (COG1731), RifK (COG1339), RibL (COG0615)
